Hopanoid biosynthesis in Alicyclobacillus vulcanalis

Class: Secondary metabolite biosynthesis. Proteins placed by automatic annotation (unreviewed entries).

Other members. Genes: SAMN05421799_101212 (A0A1N7JW90)
